Tumor suppressor activity of SMARCB1
Equus caballus pathway, WikiPathways WP4204
This pathway was inferred from Homo sapiens pathway WP4204.gpml (WP4204_r137077) with a 96.0% conversion rate.
Classified as: renal cell carcinoma pathway; cancer pathway; renal carcinoma; SWI/SNF family mediated chromatin remodeling pathway

SMARCB1 is a core subunit protein of the SWI/SNF chromatin remodeling complex, which interact with transcription factors at promoters and enhancers to modulate gene expression. Renal medullary carcinomas have been found to be deficient in SMARCB1 (BAF47) due to mutations. This pathway represents a summary of target genes and pathways implicated in the tumor suppression activity of SMARCB1. 

This pathway is modeled after figure 2 of "Oncogenic roles of SMARCB1/INI1 and its deficient tumors" by Kohashi and Oda, https://www.ncbi.nlm.nih.gov/pubmed/28109176. Inactivating mutation of SMARCB1 in renal medullary carcinoma is indicated.

Proteins on this pathway have targeted assays available via the CPTAC Assay Portal

How the pathway is wired:
- DPF1:SMARCC2:SMARCB1:ARID1A:SMARCA4:SMARCC1:ACTL6A:ACTL6B:DPF2:DPF3:SMARCE1:SMARCD1:SMARCD2:SMARCD3:ARID1B complex is linked to ([Chromatin remodeling], [Transcriptional regulation])
- ([Chromatin remodeling], [Transcriptional regulation]) -| PTCH1 (PMID 21076395)
- ([Chromatin remodeling], [Transcriptional regulation]) -| SMO (PMID 21076395)
- ([Chromatin remodeling], [Transcriptional regulation]) -| CDKN2A (LOC100146270) (dashed line)
- ([Chromatin remodeling], [Transcriptional regulation]) -| EZH2 (PMID 20951942)
- PTCH1 -| SMO
- SMO -> (GLI1, GLI2, GLI3, GLI4)
- (GLI1, GLI2, GLI3, GLI4) -> [Transcription]
- [Transcription] -> ([Proliferation], [Apoptosis suppression], [Hedgehog Signaling])
- CDKN2A (LOC100146270) -| (CDK4, CDK6)
- (CDK4, CDK6) -| RB1
- RB1 -| ([Cell Cycle], [G0/G1 transition])
- EZH2 -| H3-3B {Me at Lys27}
- H3-3B {Me at Lys27} -| ([Transcription], [Polycomb pathway])
- [Transcriptional regulation] -| [Canonical Wnt Signaling] (PMID 23435428)
- [Canonical Wnt Signaling] -> [Transcription]
- GLI1 drives transcription or translation of PTCH1

Members (30): RBBP4, DPF1, PTCH1, SMARCC2, SMARCB1, ARID1A, SMARCA4, RB1, SMARCC1, SMO, GLI1, GLI2, GLI3, GLI4, SUZ12, EED, EZH2, H3-3B, LOC100146270, CDK4, CDK6, ACTL6A, ACTL6B, DPF2, DPF3, SMARCE1, SMARCD1, SMARCD2, SMARCD3, ARID1B

Linked pathways: Transcription; Chromatin remodeling; Proliferation; Apoptosis suppression; Transcriptional regulation; Canonical Wnt Signaling; Hedgehog Signaling; Polycomb pathway; Cell Cycle; G0/G1 transition
References:
- Jagani Z et al. (2010) Loss of the tumor suppressor Snf5 leads to aberrant activation of the Hedgehog-Gli pathway. Nat Med. PMID 21076395
- Wilson BG et al. (2010) Epigenetic antagonism between polycomb and SWI/SNF complexes during oncogenic transformation. Cancer Cell. PMID 20951942
- Wang X et al. (2014) Molecular pathways: SWI/SNF (BAF) complexes are frequently mutated in cancer--mechanisms and potential therapeutic insights. Clin Cancer Res. PMID 24122795
- Kohashi K et al. (2017) Oncogenic roles of SMARCB1/INI1 and its deficient tumors. Cancer Sci. PMID 28109176
- Mora-Blanco EL et al. (2014) Activation of β-catenin/TCF targets following loss of the tumor suppressor SNF5. Oncogene. PMID 23435428